Cell cycle > interphase > DNA replication > maturation > ribonuclease H2 complex
Cyanidioschyzon merolae, MapMan bin assignment (Mercator4 X4, Ensembl Plants 39)

Identifier: 13.2.2.4.1
Parent bin: Cell cycle > interphase > DNA replication > maturation
Child terms with annotated genes: Cell cycle > interphase > DNA replication > maturation > ribonuclease H2 complex > subunit A (1)

Cell cycle > interphase > DNA replication > maturation > ribonuclease H2 complex > subunit A (1):
CYME_CMK297C
